Pathway: Glycolysis / Gluconeogenesis - Cnuibacter physcomitrellae
KEGG pathway cphy00010
Organism: Cnuibacter physcomitrellae (Prokaryotes > Bacteria > Actinomycetota > Cnuibacter)
Genes are placed on KEGG's reference pathway by orthology. The organism may not use every step.
Class: Metabolism > Carbohydrate metabolism

Glycolysis is the process of converting glucose into pyruvate and generating small amounts of ATP (energy) and NADH (reducing power). It is a central pathway that produces important precursor metabolites: six-carbon compounds of glucose-6P and fructose-6P and three-carbon compounds of glycerone-P, glyceraldehyde-3P, glycerate-3P, phosphoenolpyruvate, and pyruvate. Acetyl-CoA, another important precursor metabolite, is produced by oxidative decarboxylation of pyruvate. When the enzyme genes of this pathway are examined in completely sequenced genomes, the reaction steps of three-carbon compounds from glycerone-P to pyruvate form a conserved core module, which is found in almost all organisms and which sometimes contains operon structures in bacterial genomes. Gluconeogenesis is a synthesis pathway of glucose from noncarbohydrate precursors. It is essentially a reversal of glycolysis with minor variations of alternative paths.

## Glycolysis (Embden-Meyerhof pathway), glucose => pyruvate (module M00001, complete in this genome)
(1) alpha-D-Glucose => alpha-D-Glucose 6-phosphate. ATP + alpha-D-Glucose <=> ADP + alpha-D-Glucose 6-phosphate (R01786, EC 2.7.1.2). Catalysed by glucokinase: B5808_07060; glucokinase: B5808_05160, B5808_07865. Alternatively: Polyphosphate + alpha-D-Glucose <=> Polyphosphate + alpha-D-Glucose 6-phosphate (R02189, EC 2.7.1.63). Catalysed by polyphosphate glucokinase: B5808_09900.
(2) alpha-D-Glucose 6-phosphate <=> D-Fructose 6-phosphate (R13199, EC 5.3.1.9). Catalysed by glucose-6-phosphate isomerase: B5808_09060; glucose-6-phosphate isomerase, archaeal: B5808_00725.
(3) D-Fructose 6-phosphate => D-Fructose 1,6-bisphosphate. ATP + D-Fructose 6-phosphate <=> ADP + D-Fructose 1,6-bisphosphate (R00756, EC 2.7.1.11). Catalysed by ATP-dependent phosphofructokinase / diphosphate-dependent phosphofructokinase: B5808_09135.
(4) D-Fructose 1,6-bisphosphate <=> Glycerone phosphate + D-Glyceraldehyde 3-phosphate (R01068, EC 4.1.2.13). Catalysed by fructose-bisphosphate aldolase, class I: B5808_00330; fructose-bisphosphate aldolase, class II: B5808_11250; fructose-bisphosphate aldolase, class I: B5808_14780.
(5) Glycerone phosphate <=> D-Glyceraldehyde 3-phosphate. D-Glyceraldehyde 3-phosphate <=> Glycerone phosphate (R01015, EC 5.3.1.1). Catalysed by triosephosphate isomerase (TIM): B5808_09090, B5808_11505.
(6) D-Glyceraldehyde 3-phosphate <=> 3-Phospho-D-glyceroyl phosphate. D-Glyceraldehyde 3-phosphate + Orthophosphate + NAD+ <=> 3-Phospho-D-glyceroyl phosphate + NADH + H+ (R01061, EC 1.2.1.12). Catalysed by glyceraldehyde 3-phosphate dehydrogenase (phosphorylating): B5808_01770, B5808_09100.
(7) 3-Phospho-D-glyceroyl phosphate <=> 3-Phospho-D-glycerate. ATP + 3-Phospho-D-glycerate <=> ADP + 3-Phospho-D-glyceroyl phosphate (R01512, EC 2.7.2.3). Catalysed by phosphoglycerate kinase: B5808_09095.
(8) 3-Phospho-D-glycerate <=> 2-Phospho-D-glycerate. 2-Phospho-D-glycerate <=> 3-Phospho-D-glycerate (R01518, EC 5.4.2.11). Catalysed by 2,3-bisphosphoglycerate-dependent phosphoglycerate mutase: B5808_05320.
(9) 2-Phospho-D-glycerate <=> Phosphoenolpyruvate. 2-Phospho-D-glycerate <=> Phosphoenolpyruvate + H2O (R00658, EC 4.2.1.11). Catalysed by enolase 1/2/3: B5808_11560.
(10) Phosphoenolpyruvate => Pyruvate. ATP + Pyruvate <=> ADP + Phosphoenolpyruvate (R00200, EC 2.7.1.40). Catalysed by pyruvate kinase: B5808_09230.

## Gluconeogenesis, oxaloacetate => fructose-6P (module M00003, complete in this genome)
(1) Oxaloacetate => Phosphoenolpyruvate. GTP + Oxaloacetate <=> GDP + Phosphoenolpyruvate + CO2 (R00431, EC 4.1.1.32). Catalysed by phosphoenolpyruvate carboxykinase (GTP): B5808_06590. Alternatively: ITP + Oxaloacetate <=> IDP + Phosphoenolpyruvate + CO2 (R00726, EC 4.1.1.32). Catalysed by phosphoenolpyruvate carboxykinase (GTP): B5808_06590.
(2) Phosphoenolpyruvate <=> 2-Phospho-D-glycerate. Reaction R00658 (B5808_11560), as in step 9 of module M00001.
(3) 2-Phospho-D-glycerate <=> 3-Phospho-D-glycerate. Reaction R01518 (B5808_05320), as in step 8 of module M00001.
(4) 3-Phospho-D-glycerate <=> 3-Phospho-D-glyceroyl phosphate. Reaction R01512 (B5808_09095), as in step 7 of module M00001.
(5) 3-Phospho-D-glyceroyl phosphate <=> D-Glyceraldehyde 3-phosphate. Reaction R01061 (B5808_01770, B5808_09100), as in step 6 of module M00001.
(6) D-Glyceraldehyde 3-phosphate <=> Glycerone phosphate. Reaction R01015 (B5808_09090, B5808_11505), as in step 5 of module M00001.
(7) Glycerone phosphate + D-Glyceraldehyde 3-phosphate <=> D-Fructose 1,6-bisphosphate. Reaction R01068 (B5808_00330, B5808_11250, B5808_14780), as in step 4 of module M00001.
(8) D-Fructose 1,6-bisphosphate => D-Fructose 6-phosphate. D-Fructose 1,6-bisphosphate + H2O <=> D-Fructose 6-phosphate + Orthophosphate (R00762, EC 3.1.3.11). Catalysed by fructose-1,6-bisphosphatase II: B5808_11225.

## Pyruvate oxidation, pyruvate => acetyl-CoA (module M00307, complete in this genome)
(1) Pyruvate + Thiamin diphosphate => 2-(alpha-Hydroxyethyl)thiamine diphosphate. Pyruvate + Thiamin diphosphate <=> 2-(alpha-Hydroxyethyl)thiamine diphosphate + CO2 (R00014, EC 1.2.4.1). Catalysed by pyruvate dehydrogenase E1 component: B5808_09955.
(2) 2-(alpha-Hydroxyethyl)thiamine diphosphate + Enzyme N6-(lipoyl)lysine <=> [Dihydrolipoyllysine-residue acetyltransferase] S-acetyldihydrolipoyllysine + Thiamin diphosphate (R03270, EC 1.2.4.1). Catalysed by pyruvate dehydrogenase E1 component: B5808_09955.
(3) [Dihydrolipoyllysine-residue acetyltransferase] S-acetyldihydrolipoyllysine <=> Acetyl-CoA + Enzyme N6-(dihydrolipoyl)lysine. Acetyl-CoA + Enzyme N6-(dihydrolipoyl)lysine <=> CoA + [Dihydrolipoyllysine-residue acetyltransferase] S-acetyldihydrolipoyllysine (R02569, EC 2.3.1.12). Catalysed by pyruvate dehydrogenase E2 component (dihydrolipoyllysine-residue acetyltransferase): B5808_09750, B5808_11405, B5808_16930.
  Alternative to steps 1-3: Pyruvate => Acetyl-CoA. Pyruvate + CoA + NAD+ <=> Acetyl-CoA + CO2 + NADH + H+ (R00209, EC 1.2.1.104). Catalysed by pyruvate dehydrogenase E1 component: B5808_09955; dihydrolipoyl dehydrogenase: B5808_08420, B5808_09745; pyruvate dehydrogenase E2 component (dihydrolipoyllysine-residue acetyltransferase): B5808_09750, B5808_11405, B5808_16930.
(4) Enzyme N6-(dihydrolipoyl)lysine <=> Enzyme N6-(lipoyl)lysine. Enzyme N6-(dihydrolipoyl)lysine + NAD+ <=> Enzyme N6-(lipoyl)lysine + NADH + H+ (R07618, EC 1.8.1.4). Catalysed by dihydrolipoyl dehydrogenase: B5808_08420, B5808_09745.

## Further reactions
  alpha-D-Glucose <=> beta-D-Glucose (R01602, EC 5.1.3.3). Catalysed by aldose 1-epimerase: B5808_01380, B5808_05215, B5808_16695.
  beta-D-Glucose => beta-D-Glucose 6-phosphate. ATP + beta-D-Glucose <=> ADP + beta-D-Glucose 6-phosphate (R01600, EC 2.7.1.2). Catalysed by glucokinase: B5808_07060; glucokinase: B5808_05160, B5808_07865.
  beta-D-Glucose => beta-D-Glucose 6-phosphate. Polyphosphate + beta-D-Glucose <=> Polyphosphate + beta-D-Glucose 6-phosphate (R02187, EC 2.7.1.63). Catalysed by polyphosphate glucokinase: B5808_09900.
  alpha-D-Glucose 6-phosphate <=> beta-D-Glucose 6-phosphate (R02739, EC 5.3.1.9). Catalysed by glucose-6-phosphate isomerase: B5808_09060; glucose-6-phosphate isomerase, archaeal: B5808_00725.
  alpha-D-Glucose 6-phosphate <=> beta-D-Fructose 6-phosphate (R02740, EC 5.3.1.9). Catalysed by glucose-6-phosphate isomerase: B5808_09060; glucose-6-phosphate isomerase, archaeal: B5808_00725.
  D-Fructose 6-phosphate <=> D-Fructose 1,6-bisphosphate. Diphosphate + D-Fructose 6-phosphate <=> Orthophosphate + D-Fructose 1,6-bisphosphate (R00764, EC 2.7.1.90). Catalysed by ATP-dependent phosphofructokinase / diphosphate-dependent phosphofructokinase: B5808_09135.
  Acetyl-CoA => Acetate. ATP + Acetate + CoA <=> ADP + Acetyl-CoA + Orthophosphate (R00229, EC 6.2.1.13). Catalysed by acetate---CoA ligase (ADP-forming): B5808_20115.
  Acetate => Acetyl-CoA. ATP + Acetate + CoA <=> AMP + Diphosphate + Acetyl-CoA (R00235, EC 6.2.1.1). Catalysed by acetyl-CoA synthetase: B5808_16760, B5808_17685.
  Acetaldehyde <=> Acetate. Acetaldehyde + NAD+ + H2O <=> Acetate + NADH + H+ (R00710, EC 1.2.1.3). Catalysed by aldehyde dehydrogenase (NAD+): B5808_10220.
  Acetaldehyde <=> Acetate. Acetaldehyde + NADP+ + H2O <=> Acetate + NADPH + H+ (R00711, EC 1.2.1.-). Catalysed by aldehyde dehydrogenase: B5808_04295.
  Ethanol <=> Acetaldehyde. Ethanol + NAD+ <=> Acetaldehyde + NADH + H+ (R00754, EC 1.1.1.1). Catalysed by S-(hydroxymethyl)glutathione dehydrogenase / alcohol dehydrogenase: B5808_00750; alcohol dehydrogenase, propanol-preferring: B5808_08775.
  D-Glucose 1-phosphate <=> alpha-D-Glucose 6-phosphate (R00959, EC 5.4.2.2). Catalysed by phosphoglucomutase: B5808_03070.

## Compounds on the reference map, across all species
Pyruvate; Acetyl-CoA; D-Glucose; Acetate; Oxaloacetate; Thiamin diphosphate; Phosphoenolpyruvate; Acetaldehyde; D-Fructose 6-phosphate; D-Glucose 1-phosphate; Glycerone phosphate; D-Glyceraldehyde 3-phosphate; (S)-Lactate; 3-Phospho-D-glycerate; beta-D-Glucose; 3-Phospho-D-glyceroyl phosphate; alpha-D-Glucose; D-Fructose 1,6-bisphosphate; Ethanol; 2-Phospho-D-glycerate; alpha-D-Glucose 6-phosphate; 2,3-Bisphospho-D-glycerate; beta-D-Glucose 6-phosphate; Salicin; 2-(alpha-Hydroxyethyl)thiamine diphosphate; Arbutin; Arbutin 6-phosphate; Salicin 6-phosphate; Enzyme N6-(lipoyl)lysine; Enzyme N6-(dihydrolipoyl)lysine; [Dihydrolipoyllysine-residue acetyltransferase] S-acetyldihydrolipoyllysine

## Modules complete in this genome
  Glycolysis, core module involving three-carbon compounds (M00002)
  Gluconeogenesis, oxaloacetate => fructose-6P (M00003)
  Glycolysis (Embden-Meyerhof pathway), glucose => pyruvate (M00001)
  Pyruvate oxidation, pyruvate => acetyl-CoA (M00307)

## Related pathways
  Citrate cycle (TCA cycle); Pentose phosphate pathway; Starch and sucrose metabolism; Pyruvate metabolism; Propanoate metabolism
